AMP biosynthesis via salvage pathway in Haloarchaeobius iranensis

Class: Purine metabolism. Proteins placed by automatic annotation (unreviewed entries).

Sub-pathway: AMP from ADP
Step 1 of 1: adenylate kinase (EC 2.7.4.3). Genes: adk (SAMN05192554_11733, A0A1G9Z0J2)
  AMP + ATP = 2 ADP [RHEA:12973]
